Organism: Marinomonas aquimarina. Proteins placed by automatic annotation (unreviewed entries).

Sub-pathway: menaquinol from 1,4-dihydroxy-2-naphthoate
Step 2 of 2: demethylmenaquinone methyltransferase (EC 2.1.1.163); 2-methoxy-6-polyprenyl-1,4-benzoquinol methylase (EC 2.1.1.201). Genes: ubiE_2 (MAQ5080_03189, A0A1A8TN24)
  a 2-demethylmenaquinol + S-adenosyl-L-methionine = a menaquinol + S-adenosyl-L-homocysteine + H(+) [RHEA:42640]
  a 2-methoxy-6-(all-trans-polyprenyl)benzene-1,4-diol + S-adenosyl-L-methionine = a 5-methoxy-2-methyl-3-(all-trans-polyprenyl)benzene-1,4-diol + S-adenosyl-L-homocysteine + H(+) [RHEA:28286]

Not placed at a step:
Other members. Genes: MAQ5080_01701 (A0A1A8TEM5)

Pathway: menaquinone biosynthesis (quinol/quinone metabolism) in Marinomonas aquimarina.
